Pathway: Propanoate metabolism - Candidatus Tokpelaia hoelldoblerii
KEGG pathway thd00640
Organism: Candidatus Tokpelaia hoelldoblerii (Prokaryotes > Bacteria > Alphaproteobacteria > Tokpelaia)
Projected from a reference pathway through KEGG orthologs, so not all of it need apply to this organism.
Class: Metabolism > Carbohydrate metabolism

Reactions
  Propanoyl-CoA => (S)-Methylmalonyl-CoA. ATP + Propanoyl-CoA + HCO3- <=> ADP + Orthophosphate + (S)-Methylmalonyl-CoA (R01859, EC 6.4.1.3). Catalysed by acetyl-CoA/propionyl-CoA/long-chain acyl-CoA carboxylase, biotin carboxylase, biotin carboxyl carrier protein: BHV28_08810.
  (R)-Methylmalonyl-CoA <=> Succinyl-CoA (R00833, EC 5.4.99.2). Catalysed by methylmalonyl-CoA mutase: BHV28_13700.
  Enzyme N6-(dihydrolipoyl)lysine => Enzyme N6-(lipoyl)lysine. Enzyme N6-(dihydrolipoyl)lysine + NAD+ <=> Enzyme N6-(lipoyl)lysine + NADH + H+ (R07618, EC 1.8.1.4). Catalysed by dihydrolipoyl dehydrogenase: BHV28_17160, BHV28_08290.
  Propenoyl-CoA => Propanoyl-CoA. Propanoyl-CoA + NADP+ <=> Propenoyl-CoA + NADPH + H+ (R00919, EC 1.3.1.-). Catalysed by acrylyl-CoA reductase (NADPH): BHV28_08100.
  beta-Alanine <=> 3-Oxopropanoate. beta-Alanine + 2-Oxoglutarate <=> 3-Oxopropanoate + L-Glutamate (R00908, EC 2.6.1.19). Catalysed by 4-aminobutyrate aminotransferase: BHV28_10970.
  Acetyl-CoA => Malonyl-CoA. ATP + Acetyl-CoA + HCO3- <=> ADP + Orthophosphate + Malonyl-CoA (R00742, EC 6.4.1.2). Catalysed by acetyl-CoA carboxylase, biotin carboxylase subunit: accC (BHV28_10910); acetyl-CoA carboxylase carboxyl transferase subunit alpha: accA (BHV28_01540); acetyl-CoA carboxylase carboxyl transferase subunit beta: accD (BHV28_17090); acetyl-CoA carboxylase biotin carboxyl carrier protein: accB (BHV28_10920); acetyl-CoA/propionyl-CoA/long-chain acyl-CoA carboxylase, biotin carboxylase, biotin carboxyl carrier protein: BHV28_08810.
  Succinate <=> Succinyl-CoA. ATP + Succinate + CoA <=> ADP + Orthophosphate + Succinyl-CoA (R00405, EC 6.2.1.5). Catalysed by succinyl-CoA synthetase alpha subunit: sucD (BHV28_17200); succinyl-CoA synthetase beta subunit: sucC (BHV28_17210).

Compounds on the reference map, across all species
Acetyl-CoA; Succinate; Thiamin diphosphate; Malonyl-CoA; Succinyl-CoA; beta-Alanine; Propanoyl-CoA; 2-Oxobutanoate; Glycerone phosphate; Propanoate; (S)-Lactate; 3-Oxopropanoate; (S)-Lactaldehyde; Propanal; Acrylic acid; Methylglyoxal; Propane-1,2-diol; (S)-Methylmalonyl-CoA; Propynoate; Lactoyl-CoA; Propenoyl-CoA; 3-Hydroxypropanoate; (R)-Methylmalonyl-CoA; Methylmalonate; 2-Methylcitrate; beta-Alanyl-CoA; Propanoyl phosphate; (Z)-But-2-ene-1,2,3-tricarboxylate; (2S,3R)-3-Hydroxybutane-1,2,3-tricarboxylate; Hydroxyacetone; 3-Hydroxypropionyl-CoA; Propane-1-ol; Propionyladenylate; 2-Hydroxybutanoic acid; 3-Oxopropionyl-CoA; (S)-Methylmalonate semialdehyde; Enzyme N6-(lipoyl)lysine; Enzyme N6-(dihydrolipoyl)lysine; 2-(alpha-Hydroxypropyl)thiamine diphosphate; Enzyme N6-(S-propyldihydrolipoyl)lysine; 2-Methyl-trans-aconitate

Related pathways
  Glycolysis / Gluconeogenesis; Citrate cycle (TCA cycle); Glycine, serine and threonine metabolism; Cysteine and methionine metabolism; Valine, leucine and isoleucine degradation; beta-Alanine metabolism; Pyruvate metabolism; C5-Branched dibasic acid metabolism; Pantothenate and CoA biosynthesis
